MapMan bin: Cytoskeleton organisation > plastid movement > actin stability factor (PMI1)
Species: Carica papaya
Database: MapMan bin assignment (PLAZA 5.0)
Identifier: 20.5.4
Parent bin: Cytoskeleton organisation > plastid movement

Genes assigned to this bin (1):
- Cpa.g.sc26.145
